# Mismatch repair - Rahnella victoriana
KEGG pathway rvc03430
Organism: Rahnella victoriana (Prokaryotes > Bacteria > Enterobacteria > Rahnella)
The steps and any description are KEGG's general ones. This genome's genes are matched to them by orthology.
Class: Genetic Information Processing > Replication and repair

Genes
  mutS (J9880_10965): DNA mismatch repair protein MutS [K03555]
  mutL (J9880_09905): DNA mismatch repair endonuclease MutL [K03572]
  mutH (J9880_11770): DNA mismatch repair endonuclease MutH [K03573]
  uvrD (J9880_06690): DNA helicase II [K03657; EC 5.6.2.4]
  J9880_21940: UvrD-helicase domain-containing protein [K03657; EC 5.6.2.4]
  sbcB (J9880_15640): exodeoxyribonuclease I [K01141; EC 3.1.11.1]
  xseA (J9880_13105): exodeoxyribonuclease VII large subunit [K03601; EC 3.1.11.6]
  xseB (J9880_02590): exodeoxyribonuclease VII small subunit [K03602; EC 3.1.11.6]
  exoX (J9880_23610): exodeoxyribonuclease X [K10857; EC 3.1.11.-]
  recJ (J9880_11490): single-stranded-DNA-specific exonuclease RecJ [K07462; EC 3.1.-.-]
  J9880_05775: single-stranded DNA-binding protein [K03111]
  ssb (J9880_24785): single-stranded DNA-binding protein [K03111]
  dnaE (J9880_12020): DNA polymerase III subunit alpha [K02337; EC 2.7.7.7]
  dnaN (J9880_07785): DNA polymerase III subunit beta [K02338; EC 2.7.7.7]
  dnaX (J9880_02310): DNA polymerase III subunit gamma/tau [K02343; EC 2.7.7.7]
  holA (J9880_01730): DNA polymerase III subunit delta [K02340; EC 2.7.7.7]
  holB (J9880_00570): DNA polymerase III subunit delta' [K02341; EC 2.7.7.7]
  dnaQ (J9880_12275): DNA polymerase III subunit epsilon [K02342; EC 2.7.7.7]
  J9880_00235: DNA polymerase III subunit theta [K02345; EC 2.7.7.7]
  J9880_13700: DNA polymerase III subunit theta [K02345; EC 2.7.7.7]
  J9880_04925: DNA polymerase III subunit chi [K02339; EC 2.7.7.7]
  J9880_04665: DNA polymerase III subunit psi [K02344; EC 2.7.7.7]
  ligB (J9880_07400): NAD-dependent DNA ligase LigB [K01972; EC 6.5.1.2]
  ligA (J9880_13360): NAD-dependent DNA ligase LigA [K01972; EC 6.5.1.2]
  dam (J9880_09110): adenine-specific DNA-methyltransferase [K06223; EC 2.1.1.72]
